A KEGG organism pathway
Organism: Streptomyces okerensis (Prokaryotes > Bacteria > Actinomycetota > Streptomyces)
Derived from the reference map by orthology, which does not show that the pathway is active here.
Only part of this genome's gene assignments is listed here.

## Reaction sequence 1 (genes listed for only part of it)
1. 5-Phospho-alpha-D-ribose 1-diphosphate <=> 1-(5-Phospho-D-ribosyl)-ATP. 1-(5-Phospho-D-ribosyl)-ATP + Diphosphate <=> ATP + 5-Phospho-alpha-D-ribose 1-diphosphate (R01071, EC 2.4.2.17). Catalysed by ATP phosphoribosyltransferase: hisG (ACE1N8_05690).
2. 1-(5-Phospho-D-ribosyl)-ATP => Phosphoribosyl-AMP. Reaction R04035.
3. Phosphoribosyl-AMP => 5-(5-Phospho-D-ribosylaminoformimino)-1-(5-phosphoribosyl)-imidazole-4-carboxamide. Phosphoribosyl-AMP + H2O <=> 5-(5-Phospho-D-ribosylaminoformimino)-1-(5-phosphoribosyl)-imidazole-4-carboxamide (R04037, EC 3.5.4.19). Catalysed by phosphoribosyl-AMP cyclohydrolase: hisI (ACE1N8_08875).
4. 5-(5-Phospho-D-ribosylaminoformimino)-1-(5-phosphoribosyl)-imidazole-4-carboxamide => N-(5'-Phospho-D-1'-ribulosylformimino)-5-amino-1-(5''-phospho-D-ribosyl)-4-imidazolecarboxamide. Reaction R04640.
5. N-(5'-Phospho-D-1'-ribulosylformimino)-5-amino-1-(5''-phospho-D-ribosyl)-4-imidazolecarboxamide => D-erythro-1-(Imidazol-4-yl)glycerol 3-phosphate. N-(5'-Phospho-D-1'-ribulosylformimino)-5-amino-1-(5''-phospho-D-ribosyl)-4-imidazolecarboxamide + L-Glutamine <=> D-erythro-1-(Imidazol-4-yl)glycerol 3-phosphate + 1-(5'-Phosphoribosyl)-5-amino-4-imidazolecarboxamide + L-Glutamate (R04558, EC 4.3.2.10). Catalysed by imidazole glycerol-phosphate synthase subunit HisF: hisF (ACE1N8_08890); imidazole glycerol-phosphate synthase subunit HisH: hisH (ACE1N8_08905).
6. D-erythro-1-(Imidazol-4-yl)glycerol 3-phosphate => 3-(Imidazol-4-yl)-2-oxopropyl phosphate. Reaction R03457.
7. 3-(Imidazol-4-yl)-2-oxopropyl phosphate <=> L-Histidinol phosphate. Reaction R03243.
8. L-Histidinol phosphate => L-Histidinol. L-Histidinol phosphate + H2O <=> L-Histidinol + Orthophosphate (R03013, EC 3.1.3.15). Catalysed by histidinol-phosphatase: hisN (ACE1N8_23485).
9. L-Histidinol => L-Histidinal. L-Histidinol + NAD+ <=> L-Histidinal + NADH + H+ (R03012, EC 1.1.1.23). Catalysed by histidinol dehydrogenase: hisD (ACE1N8_08925).
10. L-Histidinal => L-Histidine. L-Histidinal + H2O + NAD+ <=> L-Histidine + NADH + H+ (R01163, EC 1.1.1.23). Catalysed by histidinol dehydrogenase: hisD.

## Reaction sequence 2 (genes listed for only part of it)
1. L-Glutamate + L-Cysteine => gamma-L-Glutamyl-L-cysteine. ATP + L-Glutamate + L-Cysteine <=> ADP + Orthophosphate + gamma-L-Glutamyl-L-cysteine (R00894, EC 6.3.2.2). Catalysed by glutamate---cysteine ligase: egtA (ACE1N8_32875).
2. New starting compound: L-Histidine => Hercynine. L-Histidine + 3 S-Adenosyl-L-methionine + H+ <=> Hercynine + 3 S-Adenosyl-L-homocysteine (R01169, EC 2.1.1.44). Catalysed by L-histidine Nalpha-methyltransferase: egtD (ACE1N8_32860).
3. gamma-L-Glutamyl-L-cysteine + Hercynine => gamma-L-Glutamyl-S-(hercyn-2-yl)-L-cysteine S-oxide. Hercynine + gamma-L-Glutamyl-L-cysteine + Oxygen <=> gamma-L-Glutamyl-S-(hercyn-2-yl)-L-cysteine S-oxide + H2O (R11013, EC 1.14.99.50). Catalysed by gamma-glutamyl hercynylcysteine S-oxide synthase: egtB (ACE1N8_32870).
4. gamma-L-Glutamyl-S-(hercyn-2-yl)-L-cysteine S-oxide => S-(Hercyn-2-yl)-L-cysteine S-oxide. gamma-L-Glutamyl-S-(hercyn-2-yl)-L-cysteine S-oxide + H2O <=> S-(Hercyn-2-yl)-L-cysteine S-oxide + L-Glutamate (R11021, EC 3.5.1.118). Catalysed by gamma-glutamyl hercynylcysteine S-oxide hydrolase: egtC (ACE1N8_32865).
5. S-(Hercyn-2-yl)-L-cysteine S-oxide => Ergothioneine. Reaction R11023.

## Further reactions
- Urocanate => 4-Imidazolone-5-propanoate. 4-Imidazolone-5-propanoate <=> Urocanate + H2O (R02914, EC 4.2.1.49). Catalysed by urocanate hydratase: hutU (ACE1N8_14455).
- 4-Imidazolone-5-propanoate => N-Formimino-L-glutamate. 4-Imidazolone-5-propanoate + H2O <=> N-Formimino-L-glutamate (R02288, EC 3.5.2.7). Catalysed by imidazolonepropionase: hutI (ACE1N8_14435).
- Imidazole-4-acetaldehyde => Imidazole-4-acetate. Imidazole-4-acetaldehyde + NAD+ + H2O <=> Imidazole-4-acetate + NADH + H+ (R04065, EC 1.2.1.3). Catalysed by aldehyde dehydrogenase (NAD+): ACE1N8_07030, ACE1N8_19260.

This pathway is Histidine metabolism - Streptomyces okerensis.
KEGG pathway soke00340
Class: Metabolism > Amino acid metabolism

## Modules complete in this genome
- Histidine biosynthesis, PRPP => histidine (M00026)
